A KEGG organism pathway
Organism: Pistricoccus aurantiacus (Prokaryotes > Bacteria > other Gammaproteobacteria > Pistricoccus)
The steps and any description are KEGG's general ones. This genome's genes are matched to them by orthology.

[Genes]
FGL86_03760: glucose 1-dehydrogenase [K00076; EC 1.1.1.159]

Name of this pathway: Secondary bile acid biosynthesis - Pistricoccus aurantiacus
KEGG pathway paur00121
Class: Metabolism > Lipid metabolism
